A KEGG organism pathway
Organism: Micromonas pusilla (Eukaryotes > Plants > Green algae > Mamiellophyceae)
Projected from a reference pathway through KEGG orthologs, so not all of it need apply to this organism.

[Reaction sequence 1]
1. 2-Oxoglutarate + Enzyme N6-(lipoyl)lysine => [Dihydrolipoyllysine-residue succinyltransferase] S-succinyldihydrolipoyllysine. 2-Oxoglutarate + Thiamin diphosphate <=> 3-Carboxy-1-hydroxypropyl-ThPP + CO2 (R00621, EC 1.2.4.2). Catalysed by 2-oxoglutarate dehydrogenase E1 component: MICPUCDRAFT_19691, MICPUCDRAFT_35900. Then: 3-Carboxy-1-hydroxypropyl-ThPP + Enzyme N6-(lipoyl)lysine <=> [Dihydrolipoyllysine-residue succinyltransferase] S-succinyldihydrolipoyllysine + Thiamin diphosphate (R03316, EC 1.2.4.2). Catalysed by 2-oxoglutarate dehydrogenase E1 component: MICPUCDRAFT_19691, MICPUCDRAFT_35900. Alternatively: 2-Oxoglutarate + Enzyme N6-(lipoyl)lysine <=> [Dihydrolipoyllysine-residue succinyltransferase] S-succinyldihydrolipoyllysine + CO2 (R01700, EC 1.2.4.2). Catalysed by 2-oxoglutarate dehydrogenase E1 component: MICPUCDRAFT_19691, MICPUCDRAFT_35900.
2. [Dihydrolipoyllysine-residue succinyltransferase] S-succinyldihydrolipoyllysine <=> Succinyl-CoA + Enzyme N6-(dihydrolipoyl)lysine. Succinyl-CoA + Enzyme N6-(dihydrolipoyl)lysine <=> CoA + [Dihydrolipoyllysine-residue succinyltransferase] S-succinyldihydrolipoyllysine (R02570, EC 2.3.1.61). Catalysed by 2-oxoglutarate dehydrogenase E2 component (dihydrolipoamide succinyltransferase): MICPUCDRAFT_65465.
3. Enzyme N6-(dihydrolipoyl)lysine <=> Enzyme N6-(lipoyl)lysine. Enzyme N6-(dihydrolipoyl)lysine + NAD+ <=> Enzyme N6-(lipoyl)lysine + NADH + H+ (R07618, EC 1.8.1.4). Catalysed by dihydrolipoyl dehydrogenase: DLDH-GCSL (MICPUCDRAFT_28757), DLDH2-GCSL2 (MICPUCDRAFT_34732).
4. Succinyl-CoA <=> Succinate. GTP + Succinate + CoA <=> GDP + Orthophosphate + Succinyl-CoA (R00432, EC 6.2.1.4). Catalysed by succinyl-CoA synthetase alpha subunit: MICPUCDRAFT_45127; succinyl-CoA synthetase beta subunit: MICPUCDRAFT_34011. Alternatively: ITP + Succinate + CoA <=> IDP + Orthophosphate + Succinyl-CoA (R00727, EC 6.2.1.4). Catalysed by succinyl-CoA synthetase alpha subunit: MICPUCDRAFT_45127; succinyl-CoA synthetase beta subunit: MICPUCDRAFT_34011.
5. Succinate <=> Fumarate. Quinone + Succinate <=> Hydroquinone + Fumarate (R02164, EC 1.3.5.1). Catalysed by succinate dehydrogenase (ubiquinone) flavoprotein subunit: MICPUCDRAFT_30055; succinate dehydrogenase (ubiquinone) iron-sulfur subunit: MICPUCDRAFT_48178; succinate dehydrogenase (ubiquinone) cytochrome b560 subunit: MICPUCDRAFT_69902; succinate dehydrogenase (ubiquinone) membrane anchor subunit: MICPUCDRAFT_37472.
6. Fumarate <=> (S)-Malate. (S)-Malate <=> Fumarate + H2O (R01082, EC 4.2.1.2). Catalysed by fumarate hydratase, class I: MICPUCDRAFT_46951; fumarate hydratase, class II: MICPUCDRAFT_43834.
7. (S)-Malate <=> Oxaloacetate. (S)-Malate + NAD+ <=> Oxaloacetate + NADH + H+ (R00342, EC 1.1.1.37). Catalysed by malate dehydrogenase: MICPUCDRAFT_49609; malate dehydrogenase: MICPUCDRAFT_37587, MICPUCDRAFT_45425, MDH (MICPUCDRAFT_63993).

[Reaction sequence 2]
1. Pyruvate + Thiamin diphosphate => 2-(alpha-Hydroxyethyl)thiamine diphosphate. Pyruvate + Thiamin diphosphate <=> 2-(alpha-Hydroxyethyl)thiamine diphosphate + CO2 (R00014, EC 1.2.4.1). Catalysed by pyruvate dehydrogenase E1 component subunit alpha: MICPUCDRAFT_22101, MICPUCDRAFT_23282; pyruvate dehydrogenase E1 component subunit beta: MICPUCDRAFT_58821.
2. 2-(alpha-Hydroxyethyl)thiamine diphosphate + Enzyme N6-(lipoyl)lysine <=> [Dihydrolipoyllysine-residue acetyltransferase] S-acetyldihydrolipoyllysine + Thiamin diphosphate (R03270, EC 1.2.4.1). Catalysed by pyruvate dehydrogenase E1 component subunit alpha: MICPUCDRAFT_22101, MICPUCDRAFT_23282; pyruvate dehydrogenase E1 component subunit beta: MICPUCDRAFT_58821.
3. [Dihydrolipoyllysine-residue acetyltransferase] S-acetyldihydrolipoyllysine <=> Acetyl-CoA + Enzyme N6-(dihydrolipoyl)lysine. Acetyl-CoA + Enzyme N6-(dihydrolipoyl)lysine <=> CoA + [Dihydrolipoyllysine-residue acetyltransferase] S-acetyldihydrolipoyllysine (R02569, EC 2.3.1.12). Catalysed by pyruvate dehydrogenase E2 component (dihydrolipoyllysine-residue acetyltransferase): MICPUCDRAFT_25687, MICPUCDRAFT_30461, MICPUCDRAFT_42270.
  Alternative to steps 1-3: Pyruvate => Acetyl-CoA. Pyruvate + CoA + NAD+ <=> Acetyl-CoA + CO2 + NADH + H+ (R00209, EC 1.2.1.104). Catalysed by pyruvate dehydrogenase E1 component subunit alpha: MICPUCDRAFT_22101, MICPUCDRAFT_23282; pyruvate dehydrogenase E1 component subunit beta: MICPUCDRAFT_58821; dihydrolipoyl dehydrogenase: DLDH-GCSL, DLDH2-GCSL2; pyruvate dehydrogenase E2 component (dihydrolipoyllysine-residue acetyltransferase): MICPUCDRAFT_25687, MICPUCDRAFT_30461, MICPUCDRAFT_42270.
4. Enzyme N6-(dihydrolipoyl)lysine <=> Enzyme N6-(lipoyl)lysine. Reaction R07618 (DLDH-GCSL, DLDH2-GCSL2), as in step 3 of reaction sequence 1.

[Reaction sequence 3 (genes listed for only part of it)]
1. Acetyl-CoA + Oxaloacetate <=> Citrate. Citrate + CoA <=> Acetyl-CoA + H2O + Oxaloacetate (R00351, EC 2.3.3.1). Catalysed by citrate synthase: JGI:MicpuC2_43905 (MICPUCDRAFT_43905), JGI:MicpuC2_54016 (MICPUCDRAFT_54016).
2. Citrate <=> Isocitrate. Citrate <=> cis-Aconitate + H2O (R01325, EC 4.2.1.3). Catalysed by aconitate hydratase: JGI:MicpuC2_70903 (MICPUCDRAFT_70903). Then: Isocitrate <=> cis-Aconitate + H2O (R01900, EC 4.2.1.3). Catalysed by aconitate hydratase: JGI:MicpuC2_70903. Alternatively: Citrate <=> Isocitrate (R01324, EC 4.2.1.3). Catalysed by aconitate hydratase: JGI:MicpuC2_70903.
3. Isocitrate => 2-Oxoglutarate. Reaction R01899 then R00268 or R00267 or R00709. No gene is listed for this step.
4. 2-Oxoglutarate + Enzyme N6-(lipoyl)lysine => [Dihydrolipoyllysine-residue succinyltransferase] S-succinyldihydrolipoyllysine. Reaction R00621 (MICPUCDRAFT_19691, MICPUCDRAFT_35900), as in step 1 of reaction sequence 1. Then: Reaction R03316 (MICPUCDRAFT_19691, MICPUCDRAFT_35900), as in step 1 of reaction sequence 1. Alternatively: Reaction R01700 (MICPUCDRAFT_19691, MICPUCDRAFT_35900), as in step 1 of reaction sequence 1.
5. [Dihydrolipoyllysine-residue succinyltransferase] S-succinyldihydrolipoyllysine <=> Succinyl-CoA + Enzyme N6-(dihydrolipoyl)lysine. Reaction R02570 (MICPUCDRAFT_65465), as in step 2 of reaction sequence 1.
6. Enzyme N6-(dihydrolipoyl)lysine <=> Enzyme N6-(lipoyl)lysine. Reaction R07618 (DLDH-GCSL, DLDH2-GCSL2), as in step 3 of reaction sequence 1.
7. Succinyl-CoA <=> Succinate. Reaction R00432 (MICPUCDRAFT_45127, MICPUCDRAFT_34011), as in step 4 of reaction sequence 1. Alternatively: Reaction R00727 (MICPUCDRAFT_45127, MICPUCDRAFT_34011), as in step 4 of reaction sequence 1.
8. Succinate <=> Fumarate. Reaction R02164 (MICPUCDRAFT_30055, MICPUCDRAFT_48178, MICPUCDRAFT_69902, MICPUCDRAFT_37472), as in step 5 of reaction sequence 1.
9. Fumarate <=> (S)-Malate. Reaction R01082 (MICPUCDRAFT_46951, MICPUCDRAFT_43834), as in step 6 of reaction sequence 1.
10. (S)-Malate <=> Oxaloacetate. Reaction R00342 (MICPUCDRAFT_49609, MICPUCDRAFT_37587, MICPUCDRAFT_45425, MDH), as in step 7 of reaction sequence 1.

[Further reactions]
  Pyruvate => Oxaloacetate. ATP + Pyruvate + HCO3- <=> ADP + Orthophosphate + Oxaloacetate (R00344, EC 6.4.1.1). Catalysed by pyruvate carboxylase: PCB (MICPUCDRAFT_70187).

Name of this pathway: Citrate cycle (TCA cycle) - Micromonas pusilla
KEGG pathway mpp00020
Class: Metabolism > Carbohydrate metabolism

[Modules complete in this genome]
  Citrate cycle, second carbon oxidation, 2-oxoglutarate => oxaloacetate (M00011)
  Pyruvate oxidation, pyruvate => acetyl-CoA (M00307)
